Protein modification > S-glutathionylation
Solanum lycopersicum, MapMan bin assignment (MapMan store resource 539)

Identifier: 18.8
Parent bin: Protein modification
Child terms with annotated genes: Protein modification > S-glutathionylation > glutaredoxin (40)

Protein modification > S-glutathionylation > glutaredoxin (40):
- LOC101251278 (monothiol glutaredoxin-S6-like)
- Solyc00g028960
- LOC101267713 (monothiol glutaredoxin-S4-like)
- LOC101251684 (glutaredoxin-C13)
- LOC101247085 (glutaredoxin-C3)
- Solyc01g067460
- LOC101247917 (glutaredoxin-C1)
- LOC101252074 (monothiol glutaredoxin-S1-like)
- LOC101263930 (glutaredoxin-C1-like)
- LOC101255509 (glutaredoxin-C9)
- LOC101250881 (monothiol glutaredoxin-S1)
- Solyc09g074590
- LOC101252976 (monothiol glutaredoxin-S1-like)
- LOC101245287 (monothiol glutaredoxin-S10)
- LOC101251848 (glutaredoxin-C6)
- LOC101251465 (monothiol glutaredoxin-S1-like)
- LOC101258486 (glutaredoxin-C13)
- LOC101258188 (glutaredoxin-C11)
- LOC101268133 (glutaredoxin-C1-like)
- LOC544298 (glutaredoxin)
- LOC112941253 (monothiol glutaredoxin-S1-like)
- LOC101252381 (monothiol glutaredoxin-S1-like)
- Solyc10g008930
- LOC101251885 (monothiol glutaredoxin-S6-like)
- LOC112940699 (glutaredoxin-C1-like)
- LOC101249707 (glutaredoxin-C1-like)
- LOC101252183 (monothiol glutaredoxin-S1-like)
- LOC101268063 (glutaredoxin-C4)
- LOC101252678 (monothiol glutaredoxin-S1-like)
- Solyc08g062970
- LOC101265835 (monothiol glutaredoxin-S10)
- Solyc09g074600
- GRX22 (glutaredoxin)
- LOC101251187 (glutaredoxin-C11)
- LOC112941254 (monothiol glutaredoxin-S2-like)
- LOC101251175 (monothiol glutaredoxin-S1)
- GRXS25 (glutaredoxin GrxS25)
- LOC101255905 (glutaredoxin-C9-like)
- LOC101254986 (glutaredoxin)
- LOC101251769 (monothiol glutaredoxin-S1-like)
